A KEGG organism pathway
Organism: Tsukamurella tyrosinosolvens (Prokaryotes > Bacteria > Actinomycetota > Tsukamurella)
Derived from the reference map by orthology, which does not show that the pathway is active here.

Reactions
* Homogentisate => 4-Maleylacetoacetate. Homogentisate + Oxygen <=> 4-Maleylacetoacetate (R02519, EC 1.13.11.5). Catalysed by homogentisate 1,2-dioxygenase: ASU32_22495.
* 4-Fumarylacetoacetate => Fumarate + Acetoacetate. Acetoacetate + Fumarate <=> 4-Fumarylacetoacetate + H2O (R01364, EC 3.7.1.2). Catalysed by fumarylacetoacetase: ASU32_22505.
* Lactoyl-CoA => (S)-Lactate. Lactoyl-CoA + Acetate <=> (S)-Lactate + Acetyl-CoA (R05508, EC 2.8.3.1). Catalysed by propionate CoA-transferase: ASU32_17330.
* Acrylamide => Acrylic acid. Acrylic acid + Ammonia <=> Acrylamide + H2O (R05551, EC 3.5.1.4). Catalysed by amidase: ASU32_02920, ASU32_03705, ASU32_11450, amiE (ASU32_15885).
* Phenylacetaldehyde => Phenylacetic acid. Phenylacetaldehyde + NAD+ + H2O <=> Phenylacetic acid + NADH + H+ (R02536, EC 1.2.1.39). Catalysed by phenylacetaldehyde dehydrogenase: ASU32_16575.
* 2-Phenylacetamide => Phenylacetic acid. 2-Phenylacetamide + H2O <=> Phenylacetic acid + Ammonia (R02540, EC 3.5.1.4). Catalysed by amidase: ASU32_02920, ASU32_03705, ASU32_11450, amiE.

Compounds on the reference map, across all species
Fumarate; Acetoacetate; (S)-Lactate; Acrylic acid; Homogentisate; 2-Hydroxy-2,4-pentadienoate; Phenylacetaldehyde; Lactoyl-CoA; Propenoyl-CoA; 4-Maleylacetoacetate; 4-Fumarylacetoacetate; Acrylamide; Acrylonitrile; 2-Phenylacetamide; 3-Hydroxyphenylacetate; 2-Hydroxyphenylacetate; Styrene; Styrene-cis-2,3-dihydrodiol; 3-Vinylcatechol; Phenylacetic acid; 2-Hydroxy-6-oxoocta-2,4,7-trienoate; Phenylacetonitrile; (Z)-Phenylacetaldehyde oxime; (S)-2-Phenyloxirane

This pathway is Styrene degradation - Tsukamurella tyrosinosolvens.
KEGG pathway tsm00643
Class: Metabolism > Xenobiotics biodegradation and metabolism

Related pathways
* Citrate cycle (TCA cycle); Phenylalanine metabolism; Benzoate degradation; Pyruvate metabolism; Propanoate metabolism
